Organism: Allorhizobium ampelinum S4. Proteins placed by automatic annotation (unreviewed entries).

Sub-pathway: UDP from UMP (UMPK route)
Step 1 of 1: UMP kinase (EC 2.7.4.22). Genes: pyrH (Avi_2524, B9JX31)
  UMP + ATP = UDP + ADP [RHEA:24400]

Sub-pathway: CTP from UDP
Step 2 of 2: CTP synthase (glutamine hydrolyzing) (EC 6.3.4.2). Genes: pyrG (Avi_2233, B9JWH2)
  UTP + L-glutamine + ATP + H2O = CTP + L-glutamate + ADP + phosphate + 2 H(+) [RHEA:26426]
  L-glutamine + H2O = L-glutamate + NH4(+) [RHEA:15889]
  UTP + NH4(+) + ATP = CTP + ADP + phosphate + 2 H(+) [RHEA:16597]

Pathway: CTP biosynthesis via de novo pathway (pyrimidine metabolism) in Allorhizobium ampelinum S4.
